Protein homeostasis > ubiquitin-proteasome system > membrane-associated protein degradation > lipid droplet-associated protein degradation (LDAD)
Saccharum spontaneum, MapMan bin assignment (PLAZA 5.0)

Identifier: 19.2.4.4
Parent bin: Protein homeostasis > ubiquitin-proteasome system > membrane-associated protein degradation
Child terms with annotated genes: Protein homeostasis > ubiquitin-proteasome system > membrane-associated protein degradation > lipid droplet-associated protein degradation (LDAD) > substrate-to-CDC48 bridging factor (PUX10) (3)

Protein homeostasis > ubiquitin-proteasome system > membrane-associated protein degradation > lipid droplet-associated protein degradation (LDAD) > substrate-to-CDC48 bridging factor (PUX10) (3):
- Sspon.01G0013130-1A
- Sspon.01G0013130-2C
- Sspon.01G0013130-3D
